Histidine metabolism in Alteribacillus bidgolensis P4B CCM 7963 CECT 7998 DSM 25260 IBRC M 10614 KCTC 13821
Subsystem of EMBL GEMs Alteribacillus bidgolensis P4B CCM 7963 CECT 7998 DSM 25260 IBRC M 10614 KCTC 13821, a genome-scale metabolic model of Alteribacillus bidgolensis P4B CCM 7963 CECT 7998 DSM 25260 IBRC M 10614 KCTC 13821. It holds 10 reactions and 13 genes.
The model file names no subsystems; reactions are grouped by the subsystem or pathway that their identifiers have in BiGG, VMH, KEGG or MetaCyc, so a group may be only a fragment of its pathway.

- Allantoate + H2O <=> (-)-Ureidoglycolate + Urea in the cytosol. Allantoate amidinohydrolase  reversible (EC 3.5.3.4), encoded by WP_091587015.1.
- H2O + L-Histidinol phosphate => L-Histidinol + Phosphate in the cytosol. Histidinol-phosphatase (EC 3.1.3.15), encoded by WP_091582111.1 or WP_091586400.1.
- H2O + L-Histidinol + 2 NAD+ => 3 H+ + L-Histidine + 2 NADH in the cytosol. Histidinol dehydrogenase (EC 1.1.1.23), encoded by WP_091581060.1 or WP_091583471.1 or WP_091583492.1.
- L-Histidine => Ammonium + Urocanate in the cytosol. Histidase r (EC 4.3.1.3), encoded by WP_091583706.1.
- H2O + Urocanate => 4-Imidazolone-5-propanoate in the cytosol. Urocanase (EC 4.2.1.49), encoded by WP_091584484.1.
- H2O + 4-Imidazolone-5-propanoate => H+ + N-Formimidoyl-L-glutamate in the cytosol. Imidazolonepropionase (EC 3.5.2.7), encoded by WP_091584487.1.
- 1-(5-Phosphoribosyl)-5-[(5-phosphoribosylamino)methylideneamino]imidazole-4-carboxamide <=> 5-[(5-phospho-1-deoxyribulos-1-ylamino)methylideneamino]-1-(5-phosphoribosyl)imidazole-4-carboxamide in the cytosol. 1-(5-phosphoribosyl)-5-[(5-phosphoribosylamino)methylideneamino)imidazole-4-carboxamide isomerase (EC 5.3.1.16), encoded by WP_091581067.1.
- ATP + Alpha-D-Ribose 5-phosphate <=> AMP + H+ + 5-Phospho-alpha-D-ribose 1-diphosphate in the cytosol. Phosphoribosylpyrophosphate synthetase (EC 2.7.6.1), encoded by WP_091587515.1.
- ATP + 5-Phospho-alpha-D-ribose 1-diphosphate => Diphosphate + 1-(5-Phosphoribosyl)-ATP in the cytosol. ATP phosphoribosyltransferase (EC 2.4.2.17), encoded by WP_091581057.1.
- H2O + 1-(5-Phosphoribosyl)-ATP => H+ + Diphosphate + 1-(5-Phosphoribosyl)-AMP in the cytosol. Phosphoribosyl-ATP pyrophosphatase (EC 3.6.1.31), encoded by WP_091581074.1.

Genes: WP_091587015.1, WP_091581057.1, WP_091583706.1, WP_091581060.1, WP_091583471.1, WP_091583492.1, WP_091582111.1, WP_091586400.1, WP_091584487.1, WP_091581074.1, WP_091581067.1, WP_091587515.1, WP_091584484.1